Purine metabolism in Saccharomyces eubayanus
Subsystem of ecModel (Yeast-Species-GEMs, ec_Saccharomyces_eubayanus_GEM), a genome-scale metabolic model of Saccharomyces eubayanus. It holds 120 reactions and 52 genes.

reaction | equation | compartment | EC | gene rule | PMID
r_0079: 5'-phosphoribosylformyl glycinamidine synthetase | 5'-phosphoribosyl-N-formylglycineamide + ATP + H2O + L-glutamine -> 5'-phosphoribosyl-N-formylglycineamidine + ADP + H+ + L-glutamate + phosphate | cytoplasm | 6.3.5.3 | A0A0L8RK66_SACEU | -
r_0855: phopshoribosylaminoimidazole synthetase | 5'-phosphoribosyl-N-formylglycineamidine + ATP -> 5'-phosphoribosyl-5-aminoimidazole + ADP + 2 H+ + phosphate | cytoplasm | 6.3.3.1, 6.3.4.13 | A0A0L8RIP2_SACEU | -
r_0911No1: phosphoribosylaminoimidazole-carboxylase (No1) | 5'-phosphoribosyl-5-aminoimidazole + ATP + carbon dioxide + H2O + 6.9444e-06 prot_A0A0L8RB22 -> ADP + H+ + phosphate + phosphoribosyl-carboxy-aminoimidazole | cytoplasm | - | A0A0L8RB22_SACEU | -
r_0908: phosphoribosyl amino imidazolesuccinocarbozamide synthetase | ATP + L-aspartate + phosphoribosyl-carboxy-aminoimidazole -> 5'-phosphoribosyl-4-(N-succinocarboxamide)-5-aminoimidazole + ADP + H+ + phosphate | cytoplasm | 6.3.2.6 | A0A0L8RPJ8_SACEU | -
r_0151: adenylosuccinate lyase (AICAR) | 5'-phosphoribosyl-4-(N-succinocarboxamide)-5-aminoimidazole -> AICAR + fumarate | cytoplasm | 4.3.2.2 | A0A0L8RFN2_SACEU | -
r_0912: phosphoribosylaminoimidazolecarboxamide formyltransferase | 10-formyl-THF + AICAR -> phosphoribosyl-formamido-carboxamide + THF | cytoplasm | 2.1.2.3, 3.5.4.10 | A0A0L8RE81_SACEU or A0A0L8RE81_SACEU | -
r_0570: inosine monophosphate cyclohydrolase | phosphoribosyl-formamido-carboxamide -> H2O + IMP | cytoplasm | 2.1.2.3, 3.5.4.10 | A0A0L8RE81_SACEU or A0A0L8RE81_SACEU | -
r_0570_REV: inosine monophosphate cyclohydrolase (reversible) | H2O + IMP -> phosphoribosyl-formamido-carboxamide | cytoplasm | 2.1.2.3, 3.5.4.10 | A0A0L8RE81_SACEU or A0A0L8RE81_SACEU | -
r_0912_REV: phosphoribosylaminoimidazolecarboxamide formyltransferase (reversible) | phosphoribosyl-formamido-carboxamide + THF -> 10-formyl-THF + AICAR | cytoplasm | 2.1.2.3, 3.5.4.10 | A0A0L8RE81_SACEU or A0A0L8RE81_SACEU | -
r_0077No1: 5'-nucleotidase (IMP) (No1) | H2O + IMP + 3.3347e-07 prot_A0A0L8RB73 -> inosine + phosphate | cytoplasm | - | A0A0L8RB73_SACEU | -
r_0951No1: inosine phosphorylase (No1) | inosine + phosphate + 2.3343e-06 prot_A0A0L8REN9 -> alpha-D-ribose 1-phosphate(2-) + hypoxanthine | cytoplasm | - | A0A0L8REN9_SACEU | -
r_0907: phosphopentomutase | alpha-D-ribose 1-phosphate(2-) -> ribose-5-phosphate | cytoplasm | 5.4.2.2, 5.4.2.7 | A0A0L8RFI3_SACEU or A0A0L8RDC4_SACEU or A0A0L8RDY8_SACEU | -
r_0916: phosphoribosylpyrophosphate synthetase | ATP + ribose-5-phosphate -> AMP + H+ + PRPP | cytoplasm | 2.7.6.1 | (A0A0L8RMU7_SACEU and A0A0L8RHU8_SACEU) or (A0A0L8RMU7_SACEU and A0A0L8RHU8_SACEU) or (A0A0L8RFG0_SACEU and A0A0L8RMU7_SACEU) or (A0A0L8RFG0_SACEU and A0A0L8RMU7_SACEU) or (A0A0L8RFG0_SACEU and A0A0L8RAQ2_SACEU) | -
r_0139: adenine phosphoribosyltransferase | adenine + PRPP -> AMP + diphosphate | cytoplasm | 2.4.2.7 | A0A0L8RP99_SACEU or A0A0L8RDP5_SACEU | -
r_0915: phosphoribosylpyrophosphate amidotransferase | H2O + L-glutamine + PRPP -> 5-phosphoribosylamine + diphosphate + L-glutamate | cytoplasm | 2.4.2.14 | A0A0L8RDX6_SACEU | -
r_0914: phosphoribosylglycinamidine synthetase | 5-phosphoribosylamine + ATP + L-glycine -> 5-phospho-ribosyl-glycineamide + ADP + H+ + phosphate | cytoplasm | 6.3.3.1, 6.3.4.13 | A0A0L8RIP2_SACEU | -
r_0907_REV: phosphopentomutase (reversible) | ribose-5-phosphate -> alpha-D-ribose 1-phosphate(2-) | cytoplasm | 5.4.2.2, 5.4.2.7 | A0A0L8RFI3_SACEU or A0A0L8RDC4_SACEU or A0A0L8RDY8_SACEU | -
r_0949_REVNo1: guanosine phosphorylase (reversible) (No1) | alpha-D-ribose 1-phosphate(2-) + guanine + 1.7581e-06 prot_A0A0L8REN9 -> guanosine + phosphate | cytoplasm | - | A0A0L8REN9_SACEU | -
r_0949No1: guanosine phosphorylase (No1) | guanosine + phosphate + 4.7081e-06 prot_A0A0L8REN9 -> alpha-D-ribose 1-phosphate(2-) + guanine | cytoplasm | - | A0A0L8REN9_SACEU | -
r_0951_REVNo1: inosine phosphorylase (reversible) (No1) | alpha-D-ribose 1-phosphate(2-) + hypoxanthine + 2.1872e-06 prot_A0A0L8REN9 -> inosine + phosphate | cytoplasm | - | A0A0L8REN9_SACEU | -
r_0526No1: guanine deaminase (No1) | guanine + H+ + H2O + 4.2801e-07 prot_A0A0L8RKZ4 -> 9H-xanthine + ammonium | cytoplasm | - | A0A0L8RKZ4_SACEU | -
r_0153No1: adenylosuccinate synthase (No1) | GTP + IMP + L-aspartate + 5.0505e-05 prot_A0A0L8RC46 -> adenylo-succinate + GDP + 2 H+ + phosphate | cytoplasm | - | A0A0L8RC46_SACEU | -
r_0152: adenylosuccinate lyase | adenylo-succinate -> AMP + fumarate | cytoplasm | 4.3.2.2 | A0A0L8RFN2_SACEU | -
r_0152_REV: adenylosuccinate lyase (reversible) | AMP + fumarate -> adenylo-succinate | cytoplasm | 4.3.2.2 | A0A0L8RFN2_SACEU | -
r_0565No1: IMP dehydrogenase (No1) | H2O + IMP + NAD + 0.0092593 prot_A0A0L8RFC8 -> H+ + NADH + xanthosine-5-phosphate | cytoplasm | - | A0A0L8RFC8_SACEU | -
r_0514: GMP synthase | ATP + H2O + L-glutamine + xanthosine-5-phosphate -> AMP + diphosphate + GMP + 2 H+ + L-glutamate | cytoplasm | 6.3.5.2 | A0A0L8RDV0_SACEU | -
r_0528: guanylate kinase | ATP + GMP -> ADP + GDP | cytoplasm | 2.7.4.8 | A0A0L8RQ33_SACEU | -
r_0529: guanylate kinase (GMP:dATP) | dATP + GMP -> dADP + GDP | cytoplasm | 2.7.4.8 | A0A0L8RQ33_SACEU | -
r_0529_REV: guanylate kinase (GMP:dATP) (reversible) | dADP + GDP -> dATP + GMP | cytoplasm | 2.7.4.8 | A0A0L8RQ33_SACEU | -
r_0796No1: nucleoside diphosphate kinase (No1) | ATP + dADP + 1.3323e-07 prot_A0A0L8RFN4 -> ADP + dATP | cytoplasm | - | A0A0L8RFN4_SACEU | -
r_0142: adenosine kinase | adenosine + ATP -> ADP + AMP + H+ | cytoplasm | 2.7.1.20 | A0A0L8RHP5_SACEU | -
r_0143: adenosine monophosphate deaminase | AMP + H+ + H2O -> ammonium + IMP | cytoplasm | 3.5.4.6 | A0A0L8RCY2_SACEU | -
r_0147: adenylate cyclase | ATP -> 3',5'-cyclic AMP + diphosphate | cytoplasm | 4.6.1.1 | A0A0L8RGN3_SACEU | -
arm_r_0033: 3',5'-cyclic-nucleotide phosphodiesterase (arm) | 3',5'-cyclic AMP + H2O -> pmet_r_0033 | cytoplasm | - | A0A0L8RIL6_SACEU or A0A0L8RBT0_SACEU | -
r_0033No1: 3',5'-cyclic-nucleotide phosphodiesterase (No1) | pmet_r_0033 + 1.3228e-05 prot_A0A0L8RIL6 -> AMP + H+ | cytoplasm | - | A0A0L8RIL6_SACEU | -
r_0033No2: 3',5'-cyclic-nucleotide phosphodiesterase (No2) | pmet_r_0033 + 1.3228e-05 prot_A0A0L8RBT0 -> AMP + H+ | cytoplasm | - | A0A0L8RBT0_SACEU | -
r_0222: ATP adenylyltransferase | ADP + ATP + H+ -> P(1),P(4)-bis(5'-adenosyl) tetraphosphate + phosphate | cytoplasm | 2.7.7.5, 2.7.7.53 | A0A0L8RPU1_SACEU or A0A0L8RMU4_SACEU | -
r_0204: Ap4A hydrolase | H2O + P(1),P(4)-bis(5'-adenosyl) tetraphosphate -> 2 ADP + 2 H+ | cytoplasm | 3.6.1.29 | A0A0L8RNZ3_SACEU | -
r_0223: ATP adenylyltransferase | ADP + GTP + H+ -> P1-(5'-adenosyl),P4-(5'-guanosyl) tetraphosphate + phosphate | cytoplasm | 2.7.7.5, 2.7.7.53 | A0A0L8RPU1_SACEU or A0A0L8RMU4_SACEU | -
r_0224: ATP adenylyltransferase | GDP + GTP + H+ -> P(1),P(4)-bis(5'-guanosyl) tetraphosphate + phosphate | cytoplasm | 2.7.7.5, 2.7.7.53 | A0A0L8RPU1_SACEU or A0A0L8RMU4_SACEU | -
r_0227: ATPase, cytosolic | ATP [cytoplasm] + H2O [cytoplasm] -> ADP [cytoplasm] + H+ [extracellular] + phosphate [cytoplasm] | several | 3.6.1.5, 3.6.3.6 | A0A0L8RKD7_SACEU | -
r_0788: nucleoside diphosphatase | ADP + H2O -> AMP + H+ + phosphate | cytoplasm | 3.6.1.5 | A0A0L8RKD7_SACEU | -
r_0789: nucleoside diphosphatase | GDP + H2O -> GMP + H+ + phosphate | cytoplasm | 3.6.1.5 | A0A0L8RKD7_SACEU | -
r_0790: nucleoside diphosphatase | H2O + UDP -> H+ + phosphate + UMP | cytoplasm | 3.6.1.5 | A0A0L8RKD7_SACEU | -
r_0804: nucleoside triphosphatase | GTP + H2O -> GDP + H+ + phosphate | cytoplasm | 3.6.1.5 | A0A0L8RFU6_SACEU or A0A0L8RKD7_SACEU or A0A0L8RP96_SACEU or A0A0L8RE54_SACEU | -
r_1026: sulfate adenylyltransferase (ADP) | ADP + H+ + sulphate -> 5'-adenylyl sulfate + phosphate | cytoplasm | 2.7.7.5, 2.7.7.53 | A0A0L8RPU1_SACEU or A0A0L8RMU4_SACEU | -
r_0154No1: adenylyl-sulfate kinase (No1) | 5'-adenylyl sulfate + ATP + 6.3131e-05 prot_A0A0L8RFU0 -> 3'-phospho-5'-adenylyl sulfate + ADP + H+ | cytoplasm | - | A0A0L8RFU0_SACEU | -
r_0204_REV: Ap4A hydrolase (reversible) | 2 ADP + 2 H+ -> H2O + P(1),P(4)-bis(5'-adenosyl) tetraphosphate | cytoplasm | 3.6.1.29 | A0A0L8RNZ3_SACEU | -
r_0034No1: 3',5'-cyclic-nucleotide phosphodiesterase (No1) | 3',5'-cyclic dAMP + H2O + 1.3228e-05 prot_A0A0L8RBT0 -> dAMP + H+ | cytoplasm | - | A0A0L8RBT0_SACEU | -
r_0035No1: 3',5'-cyclic-nucleotide phosphodiesterase (No1) | 3',5'-cyclic IMP + H2O + 1.3228e-05 prot_A0A0L8RBT0 -> H+ + IMP | cytoplasm | - | A0A0L8RBT0_SACEU | -
r_0036No1: 3',5'-cyclic-nucleotide phosphodiesterase (No1) | 3',5'-cyclic GMP + H2O + 1.3228e-05 prot_A0A0L8RBT0 -> GMP + H+ | cytoplasm | - | A0A0L8RBT0_SACEU | -
r_0037No1: 3',5'-cyclic-nucleotide phosphodiesterase (No1) | 3',5'-cyclic CMP + H2O + 1.3228e-05 prot_A0A0L8RBT0 -> CMP + H+ | cytoplasm | - | A0A0L8RBT0_SACEU | -
r_0138No1: adenine deaminase (No1) | adenine + H+ + H2O + 5.0505e-05 prot_A0A0L8RCB6 -> ammonium + hypoxanthine | cytoplasm | - | A0A0L8RCB6_SACEU | -
r_0140No1: adenosine deaminase (No1) | adenosine + H+ + H2O + 5.0505e-05 prot_A0A0L8RCB6 -> ammonium + inosine | cytoplasm | - | A0A0L8RCB6_SACEU | -
arm_r_0148: adenylate kinase (arm) | AMP + ATP -> pmet_r_0148 | cytoplasm | - | A0A0L8RLA9_SACEU or A0A0L8RNL6_SACEU | -
r_0148No1: adenylate kinase (No1) | pmet_r_0148 + 5.5556e-06 prot_A0A0L8RLA9 -> 2 ADP | cytoplasm | - | A0A0L8RLA9_SACEU | -
r_0148No2: adenylate kinase (No2) | pmet_r_0148 + 5.5556e-06 prot_A0A0L8RNL6 -> 2 ADP | cytoplasm | - | A0A0L8RNL6_SACEU | -
r_0328No1: deoxyadenosine deaminase (No1) | 2'-deoxyadenosine + H+ + H2O + 5.0505e-05 prot_A0A0L8RCB6 -> 2'-deoxyinosine + ammonium | cytoplasm | - | A0A0L8RCB6_SACEU | -
r_0799No1: nucleoside diphosphate kinase (No1) | ATP + dTDP + 2.0886e-05 prot_A0A0L8RFN4 -> ADP + dTTP | cytoplasm | - | A0A0L8RFN4_SACEU | -
r_0800No1: nucleoside diphosphate kinase (No1) | ATP + GDP + 1.3323e-07 prot_A0A0L8RFN4 -> ADP + GTP | cytoplasm | - | A0A0L8RFN4_SACEU | -
r_0811No1: nucleoside-diphosphate kinase (ATP:UDP) (No1) | ATP + UDP + 1.3323e-07 prot_A0A0L8RFN4 -> ADP + UTP | cytoplasm | - | A0A0L8RFN4_SACEU | -
r_0805: nucleoside triphosphatase | H2O + UTP -> H+ + phosphate + UDP | cytoplasm | 3.6.1.5 | A0A0L8RKD7_SACEU | -
r_0943No1: purine-nucleoside phosphorylase (No1) | nicotinamide ribose + phosphate + 4.9603e-06 prot_A0A0L8REU9 + 4.9603e-06 prot_A0A0L8REN9 + 4.9603e-06 prot_A0A0L8RPK1 -> alpha-D-ribose 1-phosphate(2-) + H+ + nicotinamide | cytoplasm | - | A0A0L8RPK1_SACEU and A0A0L8REU9_SACEU and A0A0L8REN9_SACEU | -
arm_r_0962: pyruvate kinase (arm) | ADP + H+ + phosphoenolpyruvate -> pmet_r_0962 | cytoplasm | - | A0A0L8RPI4_SACEU or A0A0L8RBL2_SACEU | -
r_0962No1: pyruvate kinase (No1) | pmet_r_0962 + 1.1973e-06 prot_A0A0L8RPI4 -> ATP + pyruvate | cytoplasm | - | A0A0L8RPI4_SACEU | -
r_0962No2: pyruvate kinase (No2) | pmet_r_0962 + 1.1973e-06 prot_A0A0L8RBL2 -> ATP + pyruvate | cytoplasm | - | A0A0L8RBL2_SACEU | -
arm_r_0974: ribonucleotide reductase (arm) | ADP + TRX1 -> pmet_r_0974 | cytoplasm | - | A0A0L8RKP0_SACEU or A0A0L8RK19_SACEU or A0A0L8RHA0_SACEU or A0A0L8RI34_SACEU | -
r_0974No1: ribonucleotide reductase (No1) | pmet_r_0974 + 0.00095785 prot_A0A0L8RKP0 -> dADP + H2O + TRX1 disulphide | cytoplasm | - | A0A0L8RKP0_SACEU | -
r_0974No2: ribonucleotide reductase (No2) | pmet_r_0974 + 0.00095785 prot_A0A0L8RK19 -> dADP + H2O + TRX1 disulphide | cytoplasm | - | A0A0L8RK19_SACEU | -
r_0974No3: ribonucleotide reductase (No3) | pmet_r_0974 + 0.00095785 prot_A0A0L8RHA0 -> dADP + H2O + TRX1 disulphide | cytoplasm | - | A0A0L8RHA0_SACEU | -
r_0974No4: ribonucleotide reductase (No4) | pmet_r_0974 + 0.00095785 prot_A0A0L8RI34 -> dADP + H2O + TRX1 disulphide | cytoplasm | - | A0A0L8RI34_SACEU | -
arm_r_0975: ribonucleotide reductase (arm) | ADP + TRX1 -> pmet_r_0975 | nucleus | - | A0A0L8RKP0_SACEU or A0A0L8RK19_SACEU or A0A0L8RHA0_SACEU or A0A0L8RI34_SACEU | -
r_0975No1: ribonucleotide reductase (No1) | 0.00095785 prot_A0A0L8RKP0 [cytoplasm] + pmet_r_0975 [nucleus] -> dADP [nucleus] + H2O [nucleus] + TRX1 disulphide [nucleus] | several | - | A0A0L8RKP0_SACEU | -
r_0975No2: ribonucleotide reductase (No2) | 0.00095785 prot_A0A0L8RK19 [cytoplasm] + pmet_r_0975 [nucleus] -> dADP [nucleus] + H2O [nucleus] + TRX1 disulphide [nucleus] | several | - | A0A0L8RK19_SACEU | -
r_0975No3: ribonucleotide reductase (No3) | 0.00095785 prot_A0A0L8RHA0 [cytoplasm] + pmet_r_0975 [nucleus] -> dADP [nucleus] + H2O [nucleus] + TRX1 disulphide [nucleus] | several | - | A0A0L8RHA0_SACEU | -
r_0975No4: ribonucleotide reductase (No4) | 0.00095785 prot_A0A0L8RI34 [cytoplasm] + pmet_r_0975 [nucleus] -> dADP [nucleus] + H2O [nucleus] + TRX1 disulphide [nucleus] | several | - | A0A0L8RI34_SACEU | -
arm_r_0977: ribonucleotide reductase (arm) | CDP + TRX1 -> pmet_r_0977 | nucleus | - | A0A0L8RKP0_SACEU or A0A0L8RK19_SACEU or A0A0L8RHA0_SACEU or A0A0L8RI34_SACEU | -
r_0977No1: ribonucleotide reductase (No1) | 0.00095785 prot_A0A0L8RKP0 [cytoplasm] + pmet_r_0977 [nucleus] -> dCDP [nucleus] + H2O [nucleus] + TRX1 disulphide [nucleus] | several | - | A0A0L8RKP0_SACEU | -
r_0977No2: ribonucleotide reductase (No2) | 0.00095785 prot_A0A0L8RK19 [cytoplasm] + pmet_r_0977 [nucleus] -> dCDP [nucleus] + H2O [nucleus] + TRX1 disulphide [nucleus] | several | - | A0A0L8RK19_SACEU | -
r_0977No3: ribonucleotide reductase (No3) | 0.00095785 prot_A0A0L8RHA0 [cytoplasm] + pmet_r_0977 [nucleus] -> dCDP [nucleus] + H2O [nucleus] + TRX1 disulphide [nucleus] | several | - | A0A0L8RHA0_SACEU | -
r_0977No4: ribonucleotide reductase (No4) | 0.00095785 prot_A0A0L8RI34 [cytoplasm] + pmet_r_0977 [nucleus] -> dCDP [nucleus] + H2O [nucleus] + TRX1 disulphide [nucleus] | several | - | A0A0L8RI34_SACEU | -
arm_r_0978: ribonucleotide reductase (arm) | GDP + TRX1 -> pmet_r_0978 | cytoplasm | - | A0A0L8RKP0_SACEU or A0A0L8RK19_SACEU or A0A0L8RHA0_SACEU or A0A0L8RI34_SACEU | -
r_0978No1: ribonucleotide reductase (No1) | 0.00095785 prot_A0A0L8RKP0 + pmet_r_0978 -> dGDP + H2O + TRX1 disulphide | cytoplasm | - | A0A0L8RKP0_SACEU | -
r_0330_REV: deoxyguanylate kinase (dGMP:ATP) (reversible) | ADP + dGDP -> ATP + dGMP | cytoplasm | 2.7.4.8 | A0A0L8RQ33_SACEU | -
r_0330: deoxyguanylate kinase (dGMP:ATP) | ATP + dGMP -> ADP + dGDP | cytoplasm | 2.7.4.8 | A0A0L8RQ33_SACEU | -
r_0798No1: nucleoside diphosphate kinase (No1) | ATP + dGDP + 1.3323e-07 prot_A0A0L8RFN4 -> ADP + dGTP | cytoplasm | - | A0A0L8RFN4_SACEU | -
r_0978No2: ribonucleotide reductase (No2) | 0.00095785 prot_A0A0L8RK19 + pmet_r_0978 -> dGDP + H2O + TRX1 disulphide | cytoplasm | - | A0A0L8RK19_SACEU | -
r_0978No3: ribonucleotide reductase (No3) | 0.00095785 prot_A0A0L8RHA0 + pmet_r_0978 -> dGDP + H2O + TRX1 disulphide | cytoplasm | - | A0A0L8RHA0_SACEU | -
r_0978No4: ribonucleotide reductase (No4) | 0.00095785 prot_A0A0L8RI34 + pmet_r_0978 -> dGDP + H2O + TRX1 disulphide | cytoplasm | - | A0A0L8RI34_SACEU | -
arm_r_0979: ribonucleotide reductase (arm) | GDP + TRX1 -> pmet_r_0979 | nucleus | - | A0A0L8RKP0_SACEU or A0A0L8RK19_SACEU or A0A0L8RHA0_SACEU or A0A0L8RI34_SACEU | -
r_0979No1: ribonucleotide reductase (No1) | 0.00095785 prot_A0A0L8RKP0 [cytoplasm] + pmet_r_0979 [nucleus] -> dGDP [nucleus] + H2O [nucleus] + TRX1 disulphide [nucleus] | several | - | A0A0L8RKP0_SACEU | -
r_0979No2: ribonucleotide reductase (No2) | 0.00095785 prot_A0A0L8RK19 [cytoplasm] + pmet_r_0979 [nucleus] -> dGDP [nucleus] + H2O [nucleus] + TRX1 disulphide [nucleus] | several | - | A0A0L8RK19_SACEU | -
r_0979No3: ribonucleotide reductase (No3) | 0.00095785 prot_A0A0L8RHA0 [cytoplasm] + pmet_r_0979 [nucleus] -> dGDP [nucleus] + H2O [nucleus] + TRX1 disulphide [nucleus] | several | - | A0A0L8RHA0_SACEU | -
r_0979No4: ribonucleotide reductase (No4) | 0.00095785 prot_A0A0L8RI34 [cytoplasm] + pmet_r_0979 [nucleus] -> dGDP [nucleus] + H2O [nucleus] + TRX1 disulphide [nucleus] | several | - | A0A0L8RI34_SACEU | -
r_1025No1: sulfate adenylyltransferase (No1) | ATP + H+ + sulphate + 0.00018643 prot_A0A0L8RGN5 -> 5'-adenylyl sulfate + diphosphate | cytoplasm | - | A0A0L8RGN5_SACEU | -
r_0189: allantoate amidinohydrolase | allantoate + H2O -> urea + ureidoglycolic acid | cytoplasm | 3.5.3.4 | A0A0L8RIA2_SACEU | -
r_0189_REV: allantoate amidinohydrolase (reversible) | urea + ureidoglycolic acid -> allantoate + H2O | cytoplasm | 3.5.3.4 | A0A0L8RIA2_SACEU | -
r_0190_REV: allantoinase, reaction (reversible) | allantoate + H+ -> allantoin + H2O | cytoplasm | 3.5.2.5 | A0A0L8RHI8_SACEU | -
r_0190: allantoinase, reaction | allantoin + H2O -> allantoate + H+ | cytoplasm | 3.5.2.5 | A0A0L8RHI8_SACEU | -
r_1076: ureidoglycolate hydrolase | 2 H+ + H2O + ureidoglycolic acid -> 2 ammonium + carbon dioxide + glyoxylate | cytoplasm | 4.3.2.3 | A0A0L8RHE6_SACEU | -
r_0792: nucleoside diphosphatase | CDP + H2O -> CMP + H+ + phosphate | cytoplasm | 3.6.1.5 | A0A0L8RKD7_SACEU | -
r_0793: nucleoside diphosphatase | H2O + IDP -> H+ + IMP + phosphate | cytoplasm | 3.6.1.5 | A0A0L8RKD7_SACEU | -
r_0806: nucleoside triphosphatase | CTP + H2O -> CDP + H+ + phosphate | cytoplasm | 3.6.1.5 | A0A0L8RKD7_SACEU | -
r_0795No1: nucleoside diphosphate kinase (No1) | ATP + CDP + 1.3323e-07 prot_A0A0L8RFN4 -> ADP + CTP | cytoplasm | - | A0A0L8RFN4_SACEU | -
arm_r_0976: ribonucleotide reductase (arm) | CDP + TRX1 -> pmet_r_0976 | cytoplasm | - | A0A0L8RKP0_SACEU or A0A0L8RK19_SACEU or A0A0L8RHA0_SACEU or A0A0L8RI34_SACEU | -
r_0976No1: ribonucleotide reductase (No1) | 0.00095785 prot_A0A0L8RKP0 + pmet_r_0976 -> dCDP + H2O + TRX1 disulphide | cytoplasm | - | A0A0L8RKP0_SACEU | -
r_0797No1: nucleoside diphosphate kinase (No1) | ATP + dCDP + 1.3323e-07 prot_A0A0L8RFN4 -> ADP + dCTP | cytoplasm | - | A0A0L8RFN4_SACEU | -
r_0976No2: ribonucleotide reductase (No2) | 0.00095785 prot_A0A0L8RK19 + pmet_r_0976 -> dCDP + H2O + TRX1 disulphide | cytoplasm | - | A0A0L8RK19_SACEU | -
r_0976No3: ribonucleotide reductase (No3) | 0.00095785 prot_A0A0L8RHA0 + pmet_r_0976 -> dCDP + H2O + TRX1 disulphide | cytoplasm | - | A0A0L8RHA0_SACEU | -
r_0976No4: ribonucleotide reductase (No4) | 0.00095785 prot_A0A0L8RI34 + pmet_r_0976 -> dCDP + H2O + TRX1 disulphide | cytoplasm | - | A0A0L8RI34_SACEU | -
r_0807: nucleoside triphosphatase | H2O + ITP -> H+ + IDP + phosphate | cytoplasm | 3.6.1.5 | A0A0L8RKD7_SACEU | -
r_0801No1: nucleoside diphosphate kinase (No1) | ATP + IDP + 1.3323e-07 prot_A0A0L8RFN4 -> ADP + ITP | cytoplasm | - | A0A0L8RFN4_SACEU | -
r_0888: phosphoglucomutase | D-glucose 6-phosphate -> D-glucose 1-phosphate | cytoplasm | 5.4.2.2 | A0A0L8RFI3_SACEU or A0A0L8RDC4_SACEU | -
r_0888_REV: phosphoglucomutase (reversible) | D-glucose 1-phosphate -> D-glucose 6-phosphate | cytoplasm | 5.4.2.2 | A0A0L8RFI3_SACEU or A0A0L8RDC4_SACEU | -
r_0802No1: nucleoside diphosphate kinase (No1) | ATP + dIDP + 1.3323e-07 prot_A0A0L8RFN4 -> ADP + dITP | cytoplasm | - | A0A0L8RFN4_SACEU | -
r_0802_REVNo1: nucleoside diphosphate kinase (reversible) (No1) | ADP + dITP + 2.0886e-05 prot_A0A0L8RFN4 -> ATP + dIDP | cytoplasm | - | A0A0L8RFN4_SACEU | -
r_0803No1: nucleoside diphosphate kinase (No1) | ATP + dUDP + 1.3323e-07 prot_A0A0L8RFN4 -> ADP + dUTP | cytoplasm | - | A0A0L8RFN4_SACEU | -
r_0803_REVNo1: nucleoside diphosphate kinase (reversible) (No1) | ADP + dUTP + 2.0886e-05 prot_A0A0L8RFN4 -> ATP + dUDP | cytoplasm | - | A0A0L8RFN4_SACEU | -
r_0950No1: guanosine phosphorylase (No1) | guanosine [mitochondrion] + phosphate [mitochondrion] + 4.7081e-06 prot_A0A0L8REN9 [cytoplasm] -> alpha-D-ribose 1-phosphate(2-) [mitochondrion] + guanine [mitochondrion] | several | - | A0A0L8REN9_SACEU | -
r_0950_REVNo1: guanosine phosphorylase (reversible) (No1) | alpha-D-ribose 1-phosphate(2-) [mitochondrion] + guanine [mitochondrion] + 1.7581e-06 prot_A0A0L8REN9 [cytoplasm] -> guanosine [mitochondrion] + phosphate [mitochondrion] | several | - | A0A0L8REN9_SACEU | -